# Aminoacyl-tRNA biosynthesis - Shigella sp. PAMC 28760
KEGG pathway shq00970
Organism: Shigella sp. PAMC 28760 (Prokaryotes > Bacteria > Enterobacteria > Shigella)
The steps and any description are KEGG's general ones. This genome's genes are matched to them by orthology.
Class: Genetic Information Processing > Translation

Reactions
  L-Tyrosine => L-Tyrosyl-tRNA(Tyr). ATP + L-Tyrosine + tRNA(Tyr) <=> AMP + Diphosphate + L-Tyrosyl-tRNA(Tyr) (R02918, EC 6.1.1.1). Catalysed by tyrosyl-tRNA synthetase: A0259_12220.
  L-Alanine => L-Alanyl-tRNA. ATP + L-Alanine + tRNA(Ala) <=> AMP + Diphosphate + L-Alanyl-tRNA (R03038, EC 6.1.1.7). Catalysed by alanyl-tRNA synthetase: A0259_17075.
  L-Arginine => L-Arginyl-tRNA(Arg). ATP + L-Arginine + tRNA(Arg) <=> AMP + Diphosphate + L-Arginyl-tRNA(Arg) (R03646, EC 6.1.1.19). Catalysed by arginyl-tRNA synthetase: A0259_13505.
  L-Asparagine => L-Asparaginyl-tRNA(Asn). ATP + L-Asparagine + tRNA(Asn) <=> AMP + Diphosphate + L-Asparaginyl-tRNA(Asn) (R03648, EC 6.1.1.22). Catalysed by asparaginyl-tRNA synthetase: A0259_08760.
  L-Cysteine => L-Cysteinyl-tRNA(Cys). ATP + L-Cysteine + tRNA(Cys) <=> AMP + Diphosphate + L-Cysteinyl-tRNA(Cys) (R03650, EC 6.1.1.16). Catalysed by cysteinyl-tRNA synthetase: cysS (A0259_06295).
  L-Glutamine => Glutaminyl-tRNA. ATP + L-Glutamine + tRNA(Gln) <=> AMP + Diphosphate + Glutaminyl-tRNA (R03652, EC 6.1.1.18). Catalysed by glutaminyl-tRNA synthetase: A0259_07070.
  Glycine => Glycyl-tRNA(Gly). ATP + Glycine + tRNA(Gly) <=> AMP + Diphosphate + Glycyl-tRNA(Gly) (R03654, EC 6.1.1.14). Catalysed by glycyl-tRNA synthetase alpha chain: A0259_21620; glycyl-tRNA synthetase beta chain: glyS (A0259_21615).
  L-Histidine => L-Histidyl-tRNA(His). ATP + L-Histidine + tRNA(His) <=> AMP + Diphosphate + L-Histidyl-tRNA(His) (R03655, EC 6.1.1.21). Catalysed by histidyl-tRNA synthetase: hisS (A0259_16285).
  L-Isoleucine => L-Isoleucyl-tRNA(Ile). ATP + L-Isoleucine + tRNA(Ile) <=> AMP + Diphosphate + L-Isoleucyl-tRNA(Ile) (R03656, EC 6.1.1.5). Catalysed by isoleucyl-tRNA synthetase: ileS (A0259_03955).
  L-Leucine => L-Leucyl-tRNA. ATP + L-Leucine + tRNA(Leu) <=> AMP + Diphosphate + L-Leucyl-tRNA (R03657, EC 6.1.1.4). Catalysed by leucyl-tRNA synthetase: leuS (A0259_06900).
  L-Lysine => L-Lysyl-tRNA. ATP + L-Lysine + tRNA(Lys) <=> AMP + Diphosphate + L-Lysyl-tRNA (R03658, EC 6.1.1.6). Catalysed by lysyl-tRNA synthetase, class II: lysS (A0259_02285), lysS (A0259_18015).
  L-Methionine => L-Methionyl-tRNA. ATP + L-Methionine + tRNA(Met) <=> AMP + Diphosphate + L-Methionyl-tRNA (R03659, EC 6.1.1.10). Catalysed by methionyl-tRNA synthetase: metG (A0259_14380).
  L-Methionyl-tRNA + 10-Formyltetrahydrofolate <=> Tetrahydrofolate + N-Formylmethionyl-tRNA (R03940, EC 2.1.2.9). Catalysed by methionyl-tRNA formyltransferase: fmt (A0259_20175).
  L-Phenylalanine => L-Phenylalanyl-tRNA(Phe). ATP + L-Phenylalanine + tRNA(Phe) <=> AMP + Diphosphate + L-Phenylalanyl-tRNA(Phe) (R03660, EC 6.1.1.20). Catalysed by phenylalanyl-tRNA synthetase alpha chain: A0259_12625; phenylalanyl-tRNA synthetase beta chain: pheT (A0259_12620).
  L-Proline => L-Prolyl-tRNA(Pro). ATP + L-Proline + tRNA(Pro) <=> AMP + Diphosphate + L-Prolyl-tRNA(Pro) (R03661, EC 6.1.1.15). Catalysed by prolyl-tRNA synthetase: A0259_04820.
  L-Serine => L-Seryl-tRNA(Ser). ATP + L-Serine + tRNA(Ser) <=> AMP + Diphosphate + L-Seryl-tRNA(Ser) (R03662, EC 6.1.1.11). Catalysed by seryl-tRNA synthetase: A0259_08570.
  L-Threonine => L-Threonyl-tRNA(Thr). ATP + L-Threonine + tRNA(Thr) <=> AMP + Diphosphate + L-Threonyl-tRNA(Thr) (R03663, EC 6.1.1.3). Catalysed by threonyl-tRNA synthetase: thrS (A0259_12650).
  L-Tryptophan => L-Tryptophanyl-tRNA(Trp). ATP + L-Tryptophan + tRNA(Trp) <=> AMP + Diphosphate + L-Tryptophanyl-tRNA(Trp) (R03664, EC 6.1.1.2). Catalysed by tryptophanyl-tRNA synthetase: A0259_20675.
  L-Valine => L-Valyl-tRNA(Val). ATP + L-Valine + tRNA(Val) <=> AMP + Diphosphate + L-Valyl-tRNA(Val) (R03665, EC 6.1.1.9). Catalysed by valyl-tRNA synthetase: A0259_02935.
  L-Aspartate => L-Aspartyl-tRNA(Asp). tRNA(Asp) + L-Aspartate + ATP <=> L-Aspartyl-tRNA(Asp) + Diphosphate + AMP (R05577, EC 6.1.1.12). Catalysed by aspartyl-tRNA synthetase: A0259_13455.
  L-Glutamate => L-Glutamyl-tRNA(Glu). tRNA(Glu) + L-Glutamate + ATP <=> L-Glutamyl-tRNA(Glu) + Diphosphate + AMP (R05578, EC 6.1.1.17). Catalysed by glutamyl-tRNA synthetase: gltX (A0259_15750).
  L-Serine => L-Seryl-tRNA(Sec). ATP + L-Serine + tRNA(Sec) <=> AMP + Diphosphate + L-Seryl-tRNA(Sec) (R08218, EC 6.1.1.11). Catalysed by seryl-tRNA synthetase: A0259_08570.
  L-Seryl-tRNA(Sec) => L-Selenocysteinyl-tRNA(Sec). L-Seryl-tRNA(Sec) + Selenophosphoric acid <=> L-Selenocysteinyl-tRNA(Sec) + Orthophosphate (R08219, EC 2.9.1.1). Catalysed by L-seryl-tRNA(Ser) seleniumtransferase: A0259_21805.

Other genes on the map
  A0259_00810: tRNA-Ala [K14218]
  A0259_15730: tRNA-Ala [K14218]
  A0259_15735: tRNA-Ala [K14218]
  A0259_20120: tRNA-Ala [K14218]
  A0259_04865: tRNA-Ala [K14218]
  A0259_17045: tRNA-Arg [K14219]
  A0259_00440: tRNA-Arg [K14219]
  A0259_06345: tRNA-Arg [K14219]
  A0259_15565: tRNA-Arg [K14219]
  A0259_17050: tRNA-Arg [K14219]
  A0259_17055: tRNA-Arg [K14219]
  A0259_17060: tRNA-Arg [K14219]
  A0259_13750: tRNA-Asn [K14220]
  A0259_13805: tRNA-Asn [K14220]
  A0259_13790: tRNA-Asn [K14220]
  A0259_13780: tRNA-Asn [K14220]
  A0259_00265: tRNA-Asp [K14221]
  A0259_04880: tRNA-Asp [K14221]
  A0259_04930: tRNA-Asp [K14221]
  A0259_13665: tRNA-Cys [K14222]
  A0259_07005: tRNA-Gln [K14223]
  A0259_07010: tRNA-Gln [K14223]
  A0259_07020: tRNA-Gln [K14223]
  A0259_07025: tRNA-Gln [K14223]
  A0259_16710: tRNA-Glu [K14224]
  A0259_00250: tRNA-Glu [K14224]
  A0259_01430: tRNA-Glu [K14224]
  A0259_01635: tRNA-Glu [K14224]
  A0259_01475: tRNA-Gly [K14225]
  A0259_02455: tRNA-Gly [K14225]
  A0259_02460: tRNA-Gly [K14225]
  A0259_02465: tRNA-Gly [K14225]
  A0259_13670: tRNA-Gly [K14225]
  A0259_17880: tRNA-Gly [K14225]
  A0259_00445: tRNA-His [K14226]
  A0259_00805: tRNA-Ile [K14227]
  A0259_04860: tRNA-Ile [K14227]
  A0259_20125: tRNA-Ile [K14227]
  A0259_00450: tRNA-Leu [K14228]
  A0259_02995: tRNA-Leu [K14228]
  A0259_03625: tRNA-Leu [K14228]
  A0259_03630: tRNA-Leu [K14228]
  A0259_03635: tRNA-Leu [K14228]
  A0259_07030: tRNA-Leu [K14228]
  A0259_13660: tRNA-Leu [K14228]
  A0259_19620: tRNA-Leu [K14228]
  A0259_07465: tRNA-Lys [K14229]
  A0259_07445: tRNA-Lys [K14229]
  A0259_07455: tRNA-Lys [K14229]
  A0259_07475: tRNA-Lys [K14229]
  A0259_15770: tRNA-Lys [K14229]
  A0259_07430: tRNA-Lys [K14229]
  A0259_17685: tRNA-Met [K14230]
  A0259_19090: tRNA-Met [K14230]
  A0259_19605: tRNA-Met [K14230]
  A0259_07015: tRNA-Met [K14230]
  A0259_07035: tRNA-Met [K14230]
  A0259_17675: tRNA-Met [K14230]
  A0259_17680: tRNA-Met [K14230]
  A0259_02310: tRNA-Phe [K14231]
  A0259_18400: tRNA-Phe [K14231]
  A0259_00455: tRNA-Pro [K14232]
  A0259_14770: tRNA-Pro [K14232]
  A0259_21540: tRNA-Pro [K14232]
  A0259_08520: tRNA-Ser [K14233]
  A0259_08975: tRNA-Ser [K14233]
  A0259_09285: tRNA-Ser [K14233]
  A0259_13740: tRNA-Ser [K14233]
  A0259_17065: tRNA-Ser [K14233]
  A0259_01480: tRNA-Thr [K14234]
  A0259_05080: tRNA-Thr [K14234]
  A0259_20105: tRNA-Thr [K14234]
  A0259_01465: tRNA-Thr [K14234]
  A0259_00270: tRNA-Trp [K14235]
  A0259_01470: tRNA-Tyr [K14236]
  A0259_10230: tRNA-Tyr [K14236]
  A0259_10240: tRNA-Tyr [K14236]
  A0259_07440: tRNA-Val [K14237]
  A0259_07450: tRNA-Val [K14237]
  A0259_12365: tRNA-Val [K14237]
  A0259_15755: tRNA-Val [K14237]
  A0259_15760: tRNA-Val [K14237]
  A0259_12370: tRNA-Val [K14237]
  A0259_15765: tRNA-Val [K14237]
  A0259_22160: tRNA-Sec [K14238]
